Peptidoglycan biosynthesis in Anoxybacteroides amylolyticum

Class: Cell wall biogenesis. Proteins placed by automatic annotation (unreviewed entries).

Member: D-alanine--D-alanine ligase (EC 6.3.2.4). Genes: ddl (GFC30_3319, A0A160F6Z3)
  2 D-alanine + ATP = D-alanyl-D-alanine + ADP + phosphate + H(+) [RHEA:11224]
Member: UDP-N-acetylmuramate dehydrogenase (EC 1.3.1.98). Genes: murB (GFC30_1421, A0A160F2Y1)
  UDP-N-acetyl-alpha-D-muramate + NADP(+) = UDP-N-acetyl-3-O-(1-carboxyvinyl)-alpha-D-glucosamine + NADPH + H(+) [RHEA:12248]
Member: glutamate racemase (EC 5.1.1.3). Genes: murI (GFC30_2933, A0A167T748)
  L-glutamate = D-glutamate [RHEA:12813]
Member: UDP-N-acetylmuramoyl-L-alanine--D-glutamate ligase (EC 6.3.2.9). Genes: murD (GFC30_1419, A0A167TDF7)
  UDP-N-acetyl-alpha-D-muramoyl-L-alanine + D-glutamate + ATP = UDP-N-acetyl-alpha-D-muramoyl-L-alanyl-D-glutamate + ADP + phosphate + H(+) [RHEA:16429]
Member: UDP-N-acetylglucosamine 1-carboxyvinyltransferase (EC 2.5.1.7). Genes: murA (GFC30_388, A0A160F2Y5), murA (GFC30_343, A0A160F3N3)
  phosphoenolpyruvate + UDP-N-acetyl-alpha-D-glucosamine = UDP-N-acetyl-3-O-(1-carboxyvinyl)-alpha-D-glucosamine + phosphate [RHEA:18681]
Member: UDP-N-acetylmuramate--L-alanine ligase (EC 6.3.2.8). Genes: murC (GFC30_3107, A0A167TS77)
  UDP-N-acetyl-alpha-D-muramate + L-alanine + ATP = UDP-N-acetyl-alpha-D-muramoyl-L-alanine + ADP + phosphate + H(+) [RHEA:23372]
Member: UDP-N-acetylmuramoyl-L-alanyl-D-glutamate--2,6-diaminopimelate ligase (EC 6.3.2.13). Genes: murE (GFC30_1417, A0A167T976)
  UDP-N-acetyl-alpha-D-muramoyl-L-alanyl-D-glutamate + meso-2,6-diaminopimelate + ATP = UDP-N-acetyl-alpha-D-muramoyl-L-alanyl-gamma-D-glutamyl-meso-2,6-diaminopimelate + ADP + phosphate + H(+) [RHEA:23676]
Member: UDP-N-acetylmuramoyl-tripeptide--D-alanyl-D-alanine ligase (EC 6.3.2.10). Genes: murF (GFC30_3320, A0A160F7M9)
  D-alanyl-D-alanine + UDP-N-acetyl-alpha-D-muramoyl-L-alanyl-gamma-D-glutamyl-meso-2,6-diaminopimelate + ATP = UDP-N-acetyl-alpha-D-muramoyl-L-alanyl-gamma-D-glutamyl-meso-2,6-diaminopimeloyl-D-alanyl-D-alanine + ADP + phosphate + H(+) [RHEA:28374]
Member: phospho-N-acetylmuramoyl-pentapeptide-transferase (EC 2.7.8.13). Genes: mraY (GFC30_1418, A0A161HUC3)
  UDP-N-acetyl-alpha-D-muramoyl-L-alanyl-gamma-D-glutamyl-meso-2,6-diaminopimeloyl-D-alanyl-D-alanine + di-trans,octa-cis-undecaprenyl phosphate = di-trans,octa-cis-undecaprenyl diphospho-N-acetyl-alpha-D-muramoyl-L-alanyl-D-glutamyl-meso-2,6-diaminopimeloyl-D-alanyl-D-alanine + UMP [RHEA:28386]
Member: undecaprenyldiphospho-muramoylpentapeptide beta-N-acetylglucosaminyltransferase (EC 2.4.1.227). Genes: murG (GFC30_3315, A0A160F8I6)
  di-trans,octa-cis-undecaprenyl diphospho-N-acetyl-alpha-D-muramoyl-L-alanyl-D-glutamyl-meso-2,6-diaminopimeloyl-D-alanyl-D-alanine + UDP-N-acetyl-alpha-D-glucosamine = di-trans,octa-cis-undecaprenyl diphospho-[N-acetyl-alpha-D-glucosaminyl-(1->4)]-N-acetyl-alpha-D-muramoyl-L-alanyl-D-glutamyl-meso-2,6-diaminopimeloyl-D-alanyl-D-alanine + UDP + H(+) [RHEA:31227]
Other members. Genes: GFC30_1415 (A0A160F1E0), GFC30_2508 (A0A160F1F9), dacA (GFC30_189, A0A160F1R7), GFC30_2553 (A0A160F2V4), GFC30_1416 (A0A160F543), GFC30_2652 (A0A160F6G6), dacB (GFC30_2478, A0A160F777)
